Pantothenate and CoA biosynthesis - Apteryx rowi (Okarito brown kiwi)
KEGG pathway arow00770
Organism: Apteryx rowi (Okarito brown kiwi) (Eukaryotes > Animals > Birds > Palaeognathae)
The steps and any description are KEGG's general ones. This genome's genes are matched to them by orthology.
Class: Metabolism > Metabolism of cofactors and vitamins

## Pyrimidine degradation, uracil => beta-alanine, thymine => 3-aminoisobutanoate (module M00046, complete in this genome)
Step 1: Uracil <=> 5,6-Dihydrouracil. 5,6-Dihydrouracil + NADP+ <=> Uracil + NADPH + H+ (R00978, EC 1.3.1.2). Catalysed by dihydropyrimidine dehydrogenase (NADP+): DPYD (112961947).
Step 2: 5,6-Dihydrouracil => 3-Ureidopropionate. 5,6-Dihydrouracil + H2O <=> 3-Ureidopropionate (R02269, EC 3.5.2.2). Catalysed by dihydropyrimidinase: DPYS (112972985).
Step 3: 3-Ureidopropionate => beta-Alanine. 3-Ureidopropionate + H2O <=> beta-Alanine + CO2 + Ammonia (R00905, EC 3.5.1.6). Catalysed by beta-ureidopropionase: UPB1 (112970577).
Step 4: New starting compound: Thymine => (R)-5,6-Dihydrothymine. (R)-5,6-Dihydrothymine + NADP+ <=> Thymine + NADPH + H+ (R01415, EC 1.3.1.2). Catalysed by dihydropyrimidine dehydrogenase (NADP+): DPYD.
Step 5: (R)-5,6-Dihydrothymine => (R)-3-Ureidoisobutyrate. (R)-5,6-Dihydrothymine + H2O <=> (R)-3-Ureidoisobutyrate (R03055, EC 3.5.2.2). Catalysed by dihydropyrimidinase: DPYS.
Step 6: (R)-3-Ureidoisobutyrate => (R)-3-Amino-2-methylpropanoate. (R)-3-Ureidoisobutyrate + H2O <=> (R)-3-Amino-2-methylpropanoate + CO2 + Ammonia (R04666, EC 3.5.1.6). Catalysed by beta-ureidopropionase: UPB1.

## Further reactions
* (R)-4'-Phosphopantothenoyl-L-cysteine => Pantetheine 4'-phosphate. (R)-4'-Phosphopantothenoyl-L-cysteine <=> Pantetheine 4'-phosphate + CO2 (R03269, EC 4.1.1.36). Catalysed by phosphopantothenoylcysteine decarboxylase: PPCDC (112967212).
* Pantetheine 4'-phosphate <=> Dephospho-CoA. ATP + Pantetheine 4'-phosphate <=> Diphosphate + Dephospho-CoA (R03035, EC 2.7.7.3). Catalysed by phosphopantetheine adenylyltransferase / dephospho-CoA kinase: COASY (112968701).
* L-Valine <=> 3-Methyl-2-oxobutanoic acid. L-Valine + 2-Oxoglutarate <=> 3-Methyl-2-oxobutanoic acid + L-Glutamate (R01214, EC 2.6.1.42). Catalysed by branched-chain amino acid aminotransferase: BCAT1 (112966604).
* L-Aspartate => beta-Alanine. L-Aspartate <=> beta-Alanine + CO2 (R00489, EC 4.1.1.11). Catalysed by sulfinoalanine decarboxylase / aspartate 1-decarboxylase: GADL1 (112965325), 112963148.
* Pantothenate => D-4'-Phosphopantothenate. ATP + Pantothenate <=> ADP + D-4'-Phosphopantothenate (R03018, EC 2.7.1.33). Catalysed by type II pantothenate kinase: PANK1 (112975230), PANK3 (112963863), PANK2 (112969440).
* Dephospho-CoA => CoA. ATP + Dephospho-CoA <=> ADP + CoA (R00130, EC 2.7.1.24). Catalysed by phosphopantetheine adenylyltransferase / dephospho-CoA kinase: COASY.
* 3-Aminopropanal => beta-Alanine. 3-Aminopropanal + NAD+ + H2O <=> beta-Alanine + NADH + H+ (R00904, EC 1.2.1.3). Catalysed by aldehyde dehydrogenase (NAD+): 112968814, ALDH2 (112963327).
* Pantetheine 4'-phosphate <=> Dephospho-CoA. Dephospho-CoA + H2O <=> Pantetheine 4'-phosphate + AMP (R03036, EC 3.6.1.9). Catalysed by ectonucleotide pyrophosphatase/phosphodiesterase family member 1/3: ENPP3 (112969465), ENPP1 (112969468).
* CoA + Apo-[acyl-carrier protein] => Acyl-carrier protein + Adenosine 3',5'-bisphosphate. CoA + Apo-[acyl-carrier protein] <=> Adenosine 3',5'-bisphosphate + Acyl-carrier protein (R01625, EC 2.7.8.-). Catalysed by 4'-phosphopantetheinyl transferase: AASDHPPT (112962008), 112963229.
* Pantetheine => Pantetheine 4'-phosphate. ATP + Pantetheine <=> ADP + Pantetheine 4'-phosphate (R02971, EC 2.7.1.33). Catalysed by type II pantothenate kinase: PANK1, PANK3, PANK2.
* Pantetheine => Pantothenate. Pantetheine + H2O <=> Pantothenate + Cysteamine (R02973, EC 3.5.1.92). Catalysed by pantetheine hydrolase: 112969461, 112969462, 112969471.
* N-((R)-Pantothenoyl)-L-cysteine => (R)-4'-Phosphopantothenoyl-L-cysteine. ATP + N-((R)-Pantothenoyl)-L-cysteine <=> ADP + (R)-4'-Phosphopantothenoyl-L-cysteine (R04391, EC 2.7.1.33). Catalysed by type II pantothenate kinase: PANK1, PANK3, PANK2.

## Modules complete in this genome
* Pyrimidine degradation, uracil => beta-alanine, thymine => 3-aminoisobutanoate (M00046)
